EMBL GEMs Actinobaculum massiliense FC3: Carbohydrates and related molecules
Organism: Actinobaculum massiliense FC3
5 reactions and 2 genes.
The model file names no subsystems; reactions are grouped by the subsystem or pathway that their identifiers have in BiGG, VMH, KEGG or MetaCyc, so a group may be only a fragment of its pathway.

1. Arabinose reductase, EC 1.1.1.2, 1.1.1.21
   L-Arabinose + H+ + NADPH <-> NADP+ + L Arabinitol  (cytosol)
   Genes: WP_007001021.1

2. Glucarate dehydratase, EC 4.2.1.40
   D-Glucarate -> H2O + 5 Dehydro 4 deoxy D glucarate  (cytosol)
   Genes: WP_007000675.1

3. 5 dehydro 4 deoxyglucarate aldolase, EC 4.1.2.20
   5 Dehydro 4 deoxy D glucarate -> Pyruvate + 2 Hydroxy 3 oxopropanoate  (cytosol)

4. 2 hydroxy 3 oxopropionate reductase  NAD, EC 1.1.1, 1.1.1.60
   (R)-Glycerate + NAD+ <-> H+ + NADH + 2 Hydroxy 3 oxopropanoate  (cytosol)

5. Gluconokinase, EC 2.7.1.12
   ATP + D Gluconate -> 6-Phospho-D-gluconate + ADP + H+  (cytosol)

Genes: WP_007001021.1, WP_007000675.1